L-proline degradation into L-glutamate in Acinetobacter bouvetii DSM 14964 = CIP 107468

Class: Amino-acid degradation. Proteins placed by automatic annotation (unreviewed entries).

Sub-pathway: L-glutamate from L-proline
Step 2 of 2: L-glutamate gamma-semialdehyde dehydrogenase (EC 1.2.1.88); proline dehydrogenase (EC 1.5.5.2). Genes: F941_01755 (N9DK00)
  L-glutamate 5-semialdehyde + NAD(+) + H2O = L-glutamate + NADH + 2 H(+) [RHEA:30235]
  L-proline + a quinone = (S)-1-pyrroline-5-carboxylate + a quinol + H(+) [RHEA:23784]
